One subsystem of EMBL GEMs Microlunatus phosphovorus NM 1, a genome-scale metabolic model of Microlunatus phosphovorus NM 1: 3 reactions and 2 genes.
The model file names no subsystems; reactions are grouped by the subsystem or pathway that their identifiers have in BiGG, VMH, KEGG or MetaCyc, so a group may be only a fragment of its pathway.

1. Palmitoyl CoA desaturase  n C160CoA   n C161CoA, EC 1.14.19.1
   H+ + NADPH + O2 + Palmitoyl-CoA (n-C16:0CoA) => 2 H2O + Hexadecenoyl-CoA (n-C16:1CoA) + NADP+  (cytosol)
   Genes: WP_013862834.1

2. Fatty acid synthase  n C140, EC 2.3.1.85
   Dodecanoate (n-C12:0) + 3 H+ + Malonyl-CoA + 2 NADPH => CO2 + CoA + H2O + 2 NADP+ + Tetradecanoate (n-C14:0)  (cytosol)
   Genes: WP_013865062.1

3. FAS200
   3 H+ + Malonyl-CoA + 2 NADPH + Octadecanoate (n-C18:0) => CO2 + CoA + H2O + 2 NADP+ + Arachidic acid  (cytosol)

Subsystem: Fatty Acid Metabolism